Protein modification > phosphorylation > TKL kinase superfamily > RLCK-IX kinase families > RLCK-IXb kinase
Arabidopsis thaliana, MapMan bin assignment (Mercator4 X4, Ensembl Plants 39)

Identifier: 18.8.1.39.2
Parent bin: Protein modification > phosphorylation > TKL kinase superfamily > RLCK-IX kinase families

Genes assigned to this bin (21):
AT3G20200, AT5G65500, AT1G72760, AT1G16760, AT5G26150, AT5G57035, AT4G25160, AT1G17540, AT5G12000, AT5G51270, AT2G24370, AT2G19410, AT5G61560, AT1G78940, AT5G61550, AT4G31230, AT2G07020, AT5G20310, AT5G35380, AT2G45910, AT3G49060
